A KEGG organism pathway
Organism: Caldicellulosiruptor morganii (Prokaryotes > Bacteria > other Bacillota > Caldicellulosiruptor)
Projected from a reference pathway through KEGG orthologs, so not all of it need apply to this organism.

Reaction sequence 1 (genes listed for only part of it):
1. D-Glyceraldehyde 3-phosphate + Pyruvate <=> 1-Deoxy-D-xylulose 5-phosphate. Pyruvate + D-Glyceraldehyde 3-phosphate <=> 1-Deoxy-D-xylulose 5-phosphate + CO2 (R05636, EC 2.2.1.7). Catalysed by 1-deoxy-D-xylulose-5-phosphate synthase: dxs (OTK00_001341).
2. 1-Deoxy-D-xylulose 5-phosphate => 2-C-Methyl-D-erythritol 4-phosphate. 2-C-Methyl-D-erythritol 4-phosphate + NADP+ <=> 1-Deoxy-D-xylulose 5-phosphate + NADPH + H+ (R05688, EC 1.1.1.267). Catalysed by 1-deoxy-D-xylulose-5-phosphate reductoisomerase: dxr (OTK00_000806).
3. 2-C-Methyl-D-erythritol 4-phosphate => 4-(Cytidine 5'-diphospho)-2-C-methyl-D-erythritol. 2-C-Methyl-D-erythritol 4-phosphate + CTP <=> 4-(Cytidine 5'-diphospho)-2-C-methyl-D-erythritol + Diphosphate (R05633, EC 2.7.7.60). Catalysed by 2-C-methyl-D-erythritol 4-phosphate cytidylyltransferase: ispD (OTK00_000945).
4. 4-(Cytidine 5'-diphospho)-2-C-methyl-D-erythritol => 2-Phospho-4-(cytidine 5'-diphospho)-2-C-methyl-D-erythritol. 4-(Cytidine 5'-diphospho)-2-C-methyl-D-erythritol + ATP <=> 2-Phospho-4-(cytidine 5'-diphospho)-2-C-methyl-D-erythritol + ADP (R05634, EC 2.7.1.148). Catalysed by 4-diphosphocytidyl-2-C-methyl-D-erythritol kinase: ispE (OTK00_000928).
5. 2-Phospho-4-(cytidine 5'-diphospho)-2-C-methyl-D-erythritol => 2-C-Methyl-D-erythritol 2,4-cyclodiphosphate. 2-Phospho-4-(cytidine 5'-diphospho)-2-C-methyl-D-erythritol <=> 2-C-Methyl-D-erythritol 2,4-cyclodiphosphate + CMP (R05637, EC 4.6.1.12). Catalysed by 2-C-methyl-D-erythritol 2,4-cyclodiphosphate synthase: ispF (OTK00_001574).
6. 2-C-Methyl-D-erythritol 2,4-cyclodiphosphate => 1-Hydroxy-2-methyl-2-butenyl 4-diphosphate. 2-C-Methyl-D-erythritol 2,4-cyclodiphosphate + 2 Reduced ferredoxin <=> 1-Hydroxy-2-methyl-2-butenyl 4-diphosphate + H2O + 2 Oxidized ferredoxin (R08689, EC 1.17.7.1). Catalysed by (E)-4-hydroxy-3-methylbut-2-enyl-diphosphate synthase: ispG (OTK00_000808). Alternatively: 1-Hydroxy-2-methyl-2-butenyl 4-diphosphate + H2O + Oxidized flavodoxin <=> 2-C-Methyl-D-erythritol 2,4-cyclodiphosphate + Reduced flavodoxin (R10859, EC 1.17.7.3). Catalysed by (E)-4-hydroxy-3-methylbut-2-enyl-diphosphate synthase: ispG.
7. 1-Hydroxy-2-methyl-2-butenyl 4-diphosphate => Isopentenyl diphosphate. Reaction R05884. No gene is listed for this step.
8. Isopentenyl diphosphate <=> Dimethylallyl diphosphate. Reaction R01123. No gene is listed for this step.

Reaction sequence 2:
1. Dimethylallyl diphosphate + Isopentenyl diphosphate => Geranyl diphosphate. Dimethylallyl diphosphate + Isopentenyl diphosphate <=> Diphosphate + Geranyl diphosphate (R01658, EC 2.5.1.1). Catalysed by geranylgeranyl diphosphate synthase, type II: OTK00_000997.
2. Geranyl diphosphate + Isopentenyl diphosphate => trans,trans-Farnesyl diphosphate. Geranyl diphosphate + Isopentenyl diphosphate <=> Diphosphate + trans,trans-Farnesyl diphosphate (R02003, EC 2.5.1.10). Catalysed by geranylgeranyl diphosphate synthase, type II: OTK00_000997.
3. trans,trans-Farnesyl diphosphate + Isopentenyl diphosphate => Geranylgeranyl diphosphate. trans,trans-Farnesyl diphosphate + Isopentenyl diphosphate <=> Diphosphate + Geranylgeranyl diphosphate (R02061, EC 2.5.1.29). Catalysed by geranylgeranyl diphosphate synthase, type II: OTK00_000997.

Further reactions:
  trans,trans-Farnesyl diphosphate => di-trans,poly-cis-Undecaprenyl diphosphate. trans,trans-Farnesyl diphosphate + 8 Isopentenyl diphosphate <=> di-trans,poly-cis-Undecaprenyl diphosphate + 8 Diphosphate (R06447, EC 2.5.1.31). Catalysed by undecaprenyl diphosphate synthase: OTK00_000804.

This pathway is Terpenoid backbone biosynthesis - Caldicellulosiruptor morganii.
KEGG pathway cmor00900
Class: Metabolism > Metabolism of terpenoids and polyketides

Terpenoids, also known as isoprenoids, are a large class of natural products consisting of isoprene (C5) units. There are two biosynthetic pathways, the mevalonate pathway and the non-mevalonate pathway or the MEP/DOXP pathway, for the terpenoid building blocks: isopentenyl diphosphate (IPP) and dimethylallyl diphosphate (DMAPP). The action of prenyltransferases then generates higher-order building blocks: geranyl diphosphate (GPP), farsenyl diphosphate (FPP), and geranylgeranyl diphosphate (GGPP), which are the precursors of monoterpenoids (C10), sesquiterpenoids (C15), and diterpenoids (C20), respectively. Condensation of these building blocks gives rise to the precursors of sterols (C30) and carotenoids (C40). The MEP/DOXP pathway is absent in higher animals and fungi, but in green plants the MEP/DOXP and mevalonate pathways co-exist in separate cellular compartments. The MEP/DOXP pathway, operating in the plastids, is responsible for the formation of essential oil monoterpenes and linalyl acetate, some sesquiterpenes, diterpenes, and carotenoids and phytol. The mevalonate pathway, operating in the cytosol, gives rise to triterpenes, sterols, and most sesquiterpenes.
